Coagulation pathway

Organism: Xenopus tropicalis
Source: Reactome R-XTR-9769740; GO: blood coagulation (GO:0007596)

Inferred computationally, by protein orthology, from the curated human pathway; names of forms and residue numbers follow that pathway's proteins.

References, PMID: 19691581, 14697207, 25705426, 34110661, 15905187, 30046749, 36746318, 38602463, 30919939, 29437578, 32682574, 32780936, 16673264, 26603155, 11434702

Part of: Hemostasis
Child pathways:
- Fibrin formation
- Amplification and propagation of coagulation cascade
- Initiation of coagulation cascade
- Regulation of clotting cascade

Genes (sub-pathways included) (39): 6458, 6469, 6470, LOC116410485, agrn, ano5, ano6, app, f10, f12, f13a1, f13b, f2, f3, f7, f9, gp1bb, gpc1, gpc2, gpc3, gpc4, gpc6, klkb1, kng1, lrrc3c, proc, pros1, proz, sdc1, sdc2, sdc3, serpina10, serpina3, serpina3m, serpinc1, serpind1, serpine1, serpine2, smpd1